Pathway: Arginine biosynthesis - Isoptericola halotolerans
KEGG pathway iha00220
Organism: Isoptericola halotolerans (Prokaryotes > Bacteria > Actinomycetota > Isoptericola)
The steps and any description are KEGG's general ones. This genome's genes are matched to them by orthology.
Only part of this genome's gene assignments is listed here.
Class: Metabolism > Amino acid metabolism

## Ornithine-ammonia cycle (module M00978, complete in this genome)
1) Ammonia => L-Glutamine. ATP + L-Glutamate + Ammonia <=> ADP + Orthophosphate + L-Glutamine (R00253, EC 6.3.1.2). Catalysed by glutamine synthetase: UQW22_13135.
2) L-Glutamine => Carbamoyl phosphate. 2 ATP + L-Glutamine + HCO3- + H2O <=> 2 ADP + Orthophosphate + L-Glutamate + Carbamoyl phosphate (R00575, EC 6.3.5.5). Catalysed by carbamoyl-phosphate synthase large subunit: carB (UQW22_14415); carbamoyl-phosphate synthase small subunit: carA (UQW22_14410).
3) Carbamoyl phosphate => L-Citrulline. Carbamoyl phosphate + L-Ornithine <=> Orthophosphate + L-Citrulline (R01398, EC 2.1.3.3). Catalysed by ornithine carbamoyltransferase: argF (UQW22_16120).
4) L-Citrulline => N-(L-Arginino)succinate. Reaction R01954.
5) N-(L-Arginino)succinate => L-Arginine. N-(L-Arginino)succinate <=> Fumarate + L-Arginine (R01086, EC 4.3.2.1). Catalysed by argininosuccinate lyase: argH (UQW22_16105).
6) L-Arginine => CO2 + Ammonia. Reaction R13308.

## Further reactions
- N-Acetyl-L-glutamate => N-Acetyl-L-glutamate 5-phosphate. ATP + N-Acetyl-L-glutamate <=> ADP + N-Acetyl-L-glutamate 5-phosphate (R02649, EC 2.7.2.8). Catalysed by acetylglutamate kinase: argB (UQW22_16130).
- N-Acetyl-L-glutamate 5-phosphate => N-Acetyl-L-glutamate 5-semialdehyde. N-Acetyl-L-glutamate 5-semialdehyde + Orthophosphate + NADP+ <=> N-Acetyl-L-glutamate 5-phosphate + NADPH + H+ (R03443, EC 1.2.1.38). Catalysed by N-acetyl-gamma-glutamyl-phosphate reductase: argC (UQW22_16140).
- L-Glutamate <=> Ammonia. L-Glutamate + NAD+ + H2O <=> 2-Oxoglutarate + Ammonia + NADH + H+ (R00243, EC 1.4.1.3). Catalysed by glutamate dehydrogenase (NAD(P)+): UQW22_10340.
- L-Glutamate <=> Ammonia. L-Glutamate + NADP+ + H2O <=> 2-Oxoglutarate + Ammonia + NADPH + H+ (R00248, EC 1.4.1.3, 1.4.1.4). Catalysed by glutamate dehydrogenase (NAD(P)+): UQW22_10340; glutamate dehydrogenase (NADP+): gdhA (UQW22_02815).
- L-Arginine <=> L-Citrulline. L-Arginine + H2O <=> L-Citrulline + Ammonia (R00552, EC 3.5.3.6). Catalysed by arginine deiminase: UQW22_04535.
- L-Glutamine => Ammonia. L-Glutamine + H2O <=> L-Glutamate + Ammonia (R00256, EC 3.5.1.2, 6.3.5.5). Catalysed by glutaminase: UQW22_15560; carbamoyl-phosphate synthase large subunit: carB; carbamoyl-phosphate synthase small subunit: carA; phosphoribosylformylglycinamidine synthase subunit PurQ / glutaminase: purQ (UQW22_02965).
- Urea => Ammonia + HCO3-. Urea + 2 H2O <=> HCO3- + 2 Ammonia (R13420, EC 3.5.1.5). Catalysed by urease subunit beta: ureB (UQW22_00605).

## Modules complete in this genome
- Ornithine biosynthesis, glutamate => ornithine (M00028)
- Ornithine-ammonia cycle (M00978)
